MapMan bin: Protein homeostasis > proteolysis > serine-type peptidase activities > mitochondrion Clp-type protease complex > chaperone component ClpX
Species: Asparagus officinalis
Database: MapMan bin assignment (PLAZA 5.0)
Identifier: 19.4.2.8.2
Parent bin: Protein homeostasis > proteolysis > serine-type peptidase activities > mitochondrion Clp-type protease complex

Genes assigned to this bin (3):
- evm.TU.AsparagusV1_02.528.V1.1
- evm.TU.AsparagusV1_05.2007.V1.1
- evm.TU.AsparagusV1_04.2698.V1.1
